Pathway: Pinene, camphor and geraniol degradation - Mycobacterium haemophilum
KEGG pathway mhad00907
Organism: Mycobacterium haemophilum (Prokaryotes > Bacteria > Actinomycetota > Mycobacterium)
Derived from the reference map by orthology, which does not show that the pathway is active here.
Class: Metabolism > Metabolism of terpenoids and polyketides

## Reactions
7-Methyl-3-oxo-6-octenoyl-CoA => 5-Methylhex-4-enoyl-CoA. 7-Methyl-3-oxo-6-octenoyl-CoA + CoA <=> 5-Methylhex-4-enoyl-CoA + Acetyl-CoA (R08091, EC 2.3.1.16). Catalysed by acetyl-CoA acyltransferase: B586_04525, B586_04580, B586_14970, B586_17340.
(2E)-5-Methylhexa-2,4-dienoyl-CoA => 3-Hydroxy-5-methylhex-4-enoyl-CoA. (2E)-5-Methylhexa-2,4-dienoyl-CoA + H2O <=> 3-Hydroxy-5-methylhex-4-enoyl-CoA (R08093, EC 4.2.1.17). Catalysed by enoyl-CoA hydratase: B586_06940, B586_08640, B586_12445, B586_13230, B586_15855; 3-hydroxyacyl-CoA dehydrogenase / enoyl-CoA hydratase / 3-hydroxybutyryl-CoA epimerase: B586_05760.
3-Hydroxy-5-methylhex-4-enoyl-CoA => 5-Methyl-3-oxo-4-hexenoyl-CoA. 3-Hydroxy-5-methylhex-4-enoyl-CoA + NAD+ <=> 5-Methyl-3-oxo-4-hexenoyl-CoA + NADH + H+ (R08094, EC 1.1.1.35). Catalysed by 3-hydroxyacyl-CoA dehydrogenase / enoyl-CoA hydratase / 3-hydroxybutyryl-CoA epimerase: B586_05760.
5-Methyl-3-oxo-4-hexenoyl-CoA => 3-Methylcrotonyl-CoA. 5-Methyl-3-oxo-4-hexenoyl-CoA + CoA <=> 3-Methylcrotonyl-CoA + Acetyl-CoA (R08095, EC 2.3.1.16). Catalysed by acetyl-CoA acyltransferase: B586_04525, B586_04580, B586_14970, B586_17340.
cis-2-Methyl-5-isopropylhexa-2,5-dienoyl-CoA => 3-Hydroxy-2,6-dimethyl-5-methylene-heptanoyl-CoA. cis-2-Methyl-5-isopropylhexa-2,5-dienoyl-CoA + H2O <=> 3-Hydroxy-2,6-dimethyl-5-methylene-heptanoyl-CoA (R06411, EC 4.2.1.17). Catalysed by enoyl-CoA hydratase: B586_06940, B586_08640, B586_12445, B586_13230, B586_15855; 3-hydroxyacyl-CoA dehydrogenase / enoyl-CoA hydratase / 3-hydroxybutyryl-CoA epimerase: B586_05760.
trans-2-Methyl-5-isopropylhexa-2,5-dienoyl-CoA => 3-Hydroxy-2,6-dimethyl-5-methylene-heptanoyl-CoA. trans-2-Methyl-5-isopropylhexa-2,5-dienoyl-CoA + H2O <=> 3-Hydroxy-2,6-dimethyl-5-methylene-heptanoyl-CoA (R06412, EC 4.2.1.17). Catalysed by enoyl-CoA hydratase: B586_06940, B586_08640, B586_12445, B586_13230, B586_15855; 3-hydroxyacyl-CoA dehydrogenase / enoyl-CoA hydratase / 3-hydroxybutyryl-CoA epimerase: B586_05760.
Links (R)-(+)-Citronellal and Citronellate. (R)-(+)-Citronellal + NAD+ + H2O <=> Citronellate + NADH + H+ (R08087, EC 1.2.1.-). Catalysed by citronellol/citronellal dehydrogenase: B586_17215.
Links (S)-(-)-Citronellal and Citronellate. (S)-(-)-Citronellal + NAD+ + H2O <=> Citronellate + NADH + H+ (R08096, EC 1.2.1.-). Catalysed by citronellol/citronellal dehydrogenase: B586_17215.
Links beta-Citronellol and (R)-(+)-Citronellal. beta-Citronellol + NAD+ <=> (R)-(+)-Citronellal + NADH + H+ (R10125, EC 1.1.1.-). Catalysed by citronellol/citronellal dehydrogenase: B586_17215.
Links (-)-Citronellol and (S)-(-)-Citronellal. (-)-Citronellol + NAD+ <=> (S)-(-)-Citronellal + NADH + H+ (R10126, EC 1.1.1.-). Catalysed by citronellol/citronellal dehydrogenase: B586_17215.

## Compounds on the reference map, across all species
Acetyl-CoA; 2-Methylpropanoyl-CoA; (+)-Camphor; (-)-Camphor; 3-(4-Methylpent-3-en-1-yl)pent-2-enedioyl-CoA; Geranial; Geraniol; Geranoyl-CoA; alpha-Pinene-oxide; 5-Oxo-1,2-campholide; (+)-Bornane-2,5-dione; 3-Methylcrotonyl-CoA; (+)-exo-5-Hydroxycamphor; (Z)-2-Methyl-5-isopropylhexa-2,5-dienal; 3-Hydroxy-3-(4-methylpent-3-en-1-yl)glutaryl-CoA; [(1R)-2,2,3-Trimethyl-5-oxocyclopent-3-enyl]acetyl-CoA; cis-Citral; (R)-(+)-Citronellal; beta-Citronellol; Nerol; alpha-Pinene; Pinocarvone; (S)-(-)-Citronellal; (-)-Citronellol; Myrtenol; Myrtenal; Myrtenic acid; Pinocarveol; trans-2-Methyl-5-isopropylhexa-2,5-dienal; trans-2-Methyl-5-isopropylhexa-2,5-dienoic acid; cis-2-Methyl-5-isopropylhexa-2,5-dienoic acid; trans-2-Methyl-5-isopropylhexa-2,5-dienoyl-CoA; cis-2-Methyl-5-isopropylhexa-2,5-dienoyl-CoA; 3-Hydroxy-2,6-dimethyl-5-methylene-heptanoyl-CoA; 2,6-Dimethyl-5-methylene-3-oxo-heptanoyl-CoA; 3-Isopropylbut-3-enoyl-CoA; 3-Isopropyl-3-butenoic acid; Geranic acid; Citronellate; Citronellyl-CoA; trans-Geranyl-CoA; 7-Methyl-3-oxo-6-octenoyl-CoA; (2E)-5-Methylhexa-2,4-dienoyl-CoA; 3-Hydroxy-5-methylhex-4-enoyl-CoA; 5-Methylhex-4-enoyl-CoA; 5-Methyl-3-oxo-4-hexenoyl-CoA; [(1R)-2,2,3-Trimethyl-5-oxocyclopent-3-enyl]acetate; Bornane-2,6-dione; [(2R)-3,3,4-Trimethyl-6-oxo-3,6-dihydro-1H-pyran-2-yl]acetyl-CoA; (+)-6-exo-Hydroxycamphor; (+)-6-endo-Hydroxycamphor; [(1S)-4-Hydroxy-2,2,3-trimethylcyclopent-3-enyl]acetate; (-)-Bornane-2,5-dione; (-)-5-Oxo-1,2-campholide; (-)-3-exo-Hydroxycamphor

## Related pathways
Valine, leucine and isoleucine degradation; Limonene degradation
